Organism: Pseudomonas paraeruginosa. Proteins placed by automatic annotation (unreviewed entries).

Sub-pathway: pyridoxine 5'-phosphate from D-erythrose 4-phosphate
Step 2 of 5: 4-phosphoerythronate dehydrogenase (EC 1.1.1.290). Genes: pdxB (CSB93_5316, A0A2R3J365)
  4-phospho-D-erythronate + NAD(+) = (R)-3-hydroxy-2-oxo-4-phosphooxybutanoate + NADH + H(+) [RHEA:18829]
Step 3 of 5: phosphoserine transaminase (EC 2.6.1.52). Genes: serC (CSB93_3134, A0A2R3ITI3)
  O-phospho-L-serine + 2-oxoglutarate = 3-phosphooxypyruvate + L-glutamate [RHEA:14329]
  4-(phosphooxy)-L-threonine + 2-oxoglutarate = (R)-3-hydroxy-2-oxo-4-phosphooxybutanoate + L-glutamate [RHEA:16573]
Step 4 of 5: 4-hydroxythreonine-4-phosphate dehydrogenase (EC 1.1.1.262). Genes: pdxA (CSB93_1895, A0A2R3IQZ5)
  4-(phosphooxy)-L-threonine + NAD(+) = 3-amino-2-oxopropyl phosphate + CO2 + NADH [RHEA:32275]
Step 5 of 5: pyridoxine 5'-phosphate synthase (EC 2.6.99.2). Genes: pdxJ (CSB93_6104, A0A2R3IYH7)
  3-amino-2-oxopropyl phosphate + 1-deoxy-D-xylulose 5-phosphate = pyridoxine 5'-phosphate + phosphate + 2 H2O + H(+) [RHEA:15265]

Pathway: pyridoxine 5'-phosphate biosynthesis (cofactor biosynthesis) in Pseudomonas paraeruginosa.
